Ribosome biogenesis in eukaryotes - Acidithiobacillus sulfuriphilus
KEGG pathway asuu03008
Organism: Acidithiobacillus sulfuriphilus (Prokaryotes > Bacteria > other Pseudomonadota > Acidithiobacillus)
Projected from a reference pathway through KEGG orthologs, so not all of it need apply to this organism.
Only part of this genome's gene assignments is listed here.
Class: Genetic Information Processing > Translation

Genes
* rnc (EC580_006015): ribonuclease III [K03685; EC 3.1.26.3]
* orn (EC580_003180): oligoribonuclease [K13288; EC 3.1.-.-]
